Organism: Panicum hallii
Source: MapMan bin assignment (PLAZA 5.0)

Genes assigned to this bin (8):
Pahal.5G465000, Pahal.9G519500, Pahal.5G465300, Pahal.5G465100, Pahal.9G519800, Pahal.9G519900, Pahal.9G520200, Pahal.5G465400

MapMan bin: Protein homeostasis > protein quality control > smallHsp holdase chaperone activities > class-C-I protein
Identifier: 19.1.8.1
Parent bin: Protein homeostasis > protein quality control > smallHsp holdase chaperone activities
